# One carbon pool by folate - Azoarcus olearius BH72
KEGG pathway azo00670
Organism: Azoarcus olearius BH72 (Prokaryotes > Bacteria > Betaproteobacteria > Azoarcus)
Projected from a reference pathway through KEGG orthologs, so not all of it need apply to this organism.
Class: Metabolism > Metabolism of cofactors and vitamins

[C1-unit interconversion, prokaryotes (module M00140, partly present)]
(1) Tetrahydrofolate <=> 5,10-Methylenetetrahydrofolate. 5,10-Methylenetetrahydrofolate + Glycine + H2O <=> Tetrahydrofolate + L-Serine (R00945, EC 2.1.2.1). Catalysed by glycine hydroxymethyltransferase: glyA (azo2801).
(2) 5,10-Methylenetetrahydrofolate <=> 5,10-Methenyltetrahydrofolate. 5,10-Methylenetetrahydrofolate + NADP+ <=> 5,10-Methenyltetrahydrofolate + NADPH (R01220, EC 1.5.1.5). Catalysed by methylenetetrahydrofolate dehydrogenase (NADP+) / methenyltetrahydrofolate cyclohydrolase: folD (azo1377).
(3) 5,10-Methenyltetrahydrofolate <=> 10-Formyltetrahydrofolate. 5,10-Methenyltetrahydrofolate + H2O <=> 10-Formyltetrahydrofolate + H+ (R01655, EC 3.5.4.9). Catalysed by methylenetetrahydrofolate dehydrogenase (NADP+) / methenyltetrahydrofolate cyclohydrolase: folD.
(4) 10-Formyltetrahydrofolate <=> Tetrahydrofolate. Reaction R00943. No gene is listed for this step.

[Methionine degradation (module M00035, partly present)]
(1) L-Methionine => S-Adenosyl-L-methionine. Orthophosphate + Diphosphate + S-Adenosyl-L-methionine <=> ATP + L-Methionine + H2O (R00177, EC 2.5.1.6). Catalysed by S-adenosylmethionine synthetase: metK (azo0589).
(2) S-Adenosyl-L-methionine => S-Adenosyl-L-homocysteine. S-Adenosyl-L-methionine + DNA cytosine <=> S-Adenosyl-L-homocysteine + 5-Methylcytosine in DNA (R04858, EC 2.1.1.37). Catalysed by DNA (cytosine-5)-methyltransferase 1: azo0354, azo0771.
(3) S-Adenosyl-L-homocysteine => L-Homocysteine. S-Adenosyl-L-homocysteine + H2O <=> Adenosine + L-Homocysteine (R00192, EC 3.13.2.1). Catalysed by adenosylhomocysteinase: acyH (azo0587).
(4) L-Serine + L-Homocysteine => L-Cystathionine. Reaction R01290. No gene is listed for this step.

[Further reactions]
  5-Methyltetrahydrofolate <=> Tetrahydrofolate. 5-Methyltetrahydrofolate + L-Homocysteine <=> Tetrahydrofolate + L-Methionine (R00946, EC 2.1.1.13). Catalysed by 5-methyltetrahydrofolate--homocysteine methyltransferase: metH (azo3726).
  Tetrahydrofolate <=> 5,10-Methylenetetrahydrofolate. [Protein]-S8-aminomethyldihydrolipoyllysine + Tetrahydrofolate <=> Dihydrolipoylprotein + 5,10-Methylenetetrahydrofolate + Ammonia (R04125, EC 2.1.2.10). Catalysed by glycine cleavage system T protein (aminomethyltransferase): gcvT (azo1287).
  5,10-Methylenetetrahydrofolate <=> Dihydrofolate. dUMP + 5,10-Methylenetetrahydrofolate <=> Dihydrofolate + dTMP (R02101, EC 2.1.1.45). Catalysed by thymidylate synthase: thyA (azo3197).
  Dihydrofolate <=> Tetrahydrofolate. Tetrahydrofolate + NAD+ <=> Dihydrofolate + NADH + H+ (R00936, EC 1.5.1.3). Catalysed by dihydrofolate reductase: folA (azo3198).
  Dihydrofolate <=> Tetrahydrofolate. Tetrahydrofolate + NADP+ <=> Dihydrofolate + NADPH + H+ (R00939, EC 1.5.1.3). Catalysed by dihydrofolate reductase: folA.
  5,10-Methylenetetrahydrofolate => 5-Methyltetrahydrofolate. 5-Methyltetrahydrofolate + NAD+ <=> 5,10-Methylenetetrahydrofolate + NADH + H+ (R07168, EC 1.5.1.54). Catalysed by methylenetetrahydrofolate reductase (NADH): metF (azo0584).
  5,10-Methenyltetrahydrofolate => Folinic acid. Folinic acid <=> 5,10-Methenyltetrahydrofolate + H2O (R02300, EC 2.1.2.10). Catalysed by glycine cleavage system T protein (aminomethyltransferase): gcvT.
  5,10-Methenyltetrahydrofolate => Tetrahydrofolate. 5'-Phosphoribosylglycinamide + 5,10-Methenyltetrahydrofolate + H2O <=> 5'-Phosphoribosyl-N-formylglycinamide + Tetrahydrofolate (R04326, EC 2.1.2.2). Catalysed by phosphoribosylglycinamide formyltransferase 1: azo3124.
  10-Formyltetrahydrofolate => Tetrahydrofolate. 10-Formyltetrahydrofolate + H2O <=> Formate + Tetrahydrofolate (R00944, EC 3.5.1.10). Catalysed by formyltetrahydrofolate deformylase: purU (azo3742).
  10-Formyltetrahydrofolate <=> Tetrahydrofolate. 10-Formyltetrahydrofolate + 5'-Phosphoribosylglycinamide <=> Tetrahydrofolate + 5'-Phosphoribosyl-N-formylglycinamide (R04325, EC 2.1.2.2). Catalysed by phosphoribosylglycinamide formyltransferase 1: azo3124.
  10-Formyltetrahydrofolate <=> Tetrahydrofolate. 10-Formyltetrahydrofolate + 1-(5'-Phosphoribosyl)-5-amino-4-imidazolecarboxamide <=> Tetrahydrofolate + 1-(5'-Phosphoribosyl)-5-formamido-4-imidazolecarboxamide (R04560, EC 2.1.2.3). Catalysed by phosphoribosylaminoimidazolecarboxamide formyltransferase / IMP cyclohydrolase: purH (azo2894).
  Folate => Tetrahydrofolate. Tetrahydrofolate + 2 NAD+ <=> Folate + 2 NADH + 2 H+ (R00937, EC 1.5.1.3). Catalysed by dihydrofolate reductase: folA.
  Folate => Tetrahydrofolate. Tetrahydrofolate + 2 NADP+ <=> Folate + 2 NADPH + 2 H+ (R00940, EC 1.5.1.3). Catalysed by dihydrofolate reductase: folA.
  Folate <=> Dihydrofolate. Dihydrofolate + NAD+ <=> Folate + NADH + H+ (R02235, EC 1.5.1.3). Catalysed by dihydrofolate reductase: folA.
  Folate <=> Dihydrofolate. Dihydrofolate + NADP+ <=> Folate + NADPH + H+ (R02236, EC 1.5.1.3). Catalysed by dihydrofolate reductase: folA.

[Other genes on the map]
  gcvP (azo1285): glycine cleavage system P-protein [K00281; EC 1.4.4.2]
  lpdA (azo1371): dihydrolipoamide dehydrogenase [K00382; EC 1.8.1.4]
  odhL (azo1557): probable dihydrolipoyl dehydrogenase [K00382; EC 1.8.1.4]
  gcvH (azo1286): glycine cleavage system H protein [gcvH] [K02437]

[Modules complete in this genome]
  Tetrahydrofolate biosynthesis, GTP => THF (M00126)
  Glycine cleavage system (M00621)
